Alpha-ribazole biosynthesis in Dietzia lutea

Class: Nucleoside biosynthesis. Proteins placed by automatic annotation (unreviewed entries).

Sub-pathway: alpha-ribazole from 5,6-dimethylbenzimidazole
Step 1 of 2: nicotinate-nucleotide--dimethylbenzimidazole phosphoribosyltransferase (EC 2.4.2.21). Genes: cobT (A6035_06225, A0A2S1R695)
  5,6-dimethylbenzimidazole + nicotinate beta-D-ribonucleotide = alpha-ribazole 5'-phosphate + nicotinate + H(+) [RHEA:11196]
